ONIVA02G06230 targets
Oryza nivara, PlantRegMap

Method: promoter scan with the factor's binding motif, no further support

Genes with the motif in their promoter (318):
ONIVA07G23740 ONIVA04G23590 ONIVA06G15280 ONIVA10G00840 ONIVA06G18130 ONIVA05G20650 ONIVA08G18510 ONIVA03G02550 ONIVA11G05610 ONIVA02G26020 ONIVA05G19660 ONIVA06G20440 ONIVA04G28370 ONIVA01G31600 ONIVA03G35490 ONIVA08G00760 ONIVA10G06840 ONIVA01G01550 ONIVA04G07970 ONIVA05G18930 ONIVA02G00550 ONIVA04G11740 ONIVA06G03170 ONIVA06G28940 ONIVA06G27370
ONIVA10G09210 ONIVA07G20930 ONIVA08G07280 ONIVA08G13050 ONIVA11G15440 ONIVA05G16420 ONIVA04G11670 ONIVA11G08670 ONIVA01G21740 ONIVA01G30750 ONIVA03G37620 ONIVA02G03660 ONIVA09G06970 ONIVA01G31230 ONIVA06G11670 ONIVA06G21660 ONIVA10G00270 ONIVA12G12460 ONIVA03G36310 ONIVA01G05960 ONIVA03G36540 ONIVA04G21890 ONIVA08G15380 ONIVA08G08290 ONIVA11G16550
ONIVA01G05930 ONIVA02G19660 ONIVA09G13110 ONIVA08G24000 ONIVA06G17490 ONIVA07G19030 ONIVA08G16120 ONIVA03G06390 ONIVA03G08570 ONIVA08G07830 ONIVA06G01900 ONIVA07G07180 ONIVA05G13050 ONIVA01G12440 ONIVA01G49950 ONIVA12G09400 ONIVA07G16540 ONIVA09G10050 ONIVA06G11820 ONIVA10G12100 ONIVA01G02520 ONIVA01G30650 ONIVA04G05120 ONIVA02G08930 ONIVA01G37580
ONIVA07G18270 ONIVA07G18860 ONIVA11G10190 ONIVA04G01010 ONIVA03G35170 ONIVA03G31880 ONIVA01G50200 ONIVA11G07460 ONIVA08G01360 ONIVA02G26670 EPlONIG00000001368 ONIVA06G21830 ONIVA05G03330 ONIVA06G06710 ONIVA02G01080 ONIVA02G09680 ONIVA02G36210 ONIVA01G35930 ONIVA02G02640 ONIVA03G09220 ONIVA02G04620 ONIVA08G22890 ONIVA07G23940 ONIVA03G18250 ONIVA07G13200
ONIVA02G04630 ONIVA11G14970 ONIVA03G05430 ONIVA03G34680 ONIVA01G28740 ONIVA08G20320 ONIVA05G15910 ONIVA10G19270 ONIVA11G03810 ONIVA05G09720 ONIVA07G03110 ONIVA02G40160 ONIVA03G19550 ONIVA10G00550 ONIVA06G16270 ONIVA07G26950 ONIVA01G30290 ONIVA11G21440 ONIVA10G07980 ONIVA07G21300 ONIVA08G25220 ONIVA10G09280 ONIVA02G23740 ONIVA09G16800 ONIVA03G35230
ONIVA06G15860 ONIVA02G19920 ONIVA12G13850 ONIVA05G11750 ONIVA03G32580 ONIVA03G15520 ONIVA11G10920 ONIVA04G02130 ONIVA05G06480 ONIVA02G07150 ONIVA03G35100 ONIVA03G36530 ONIVA06G27520 ONIVA05G19680 ONIVA03G38380 ONIVA01G30790 ONIVA10G04110 ONIVA06G01890 ONIVA08G16560 ONIVA06G02540 ONIVA01G29530 ONIVA05G19670 ONIVA01G05880 ONIVA04G09170 ONIVA10G09150
ONIVA03G26120 ONIVA09G02620 ONIVA02G34520 ONIVA03G08630 ONIVA11G11050 ONIVA05G08370 ONIVA03G29670 ONIVA04G07950 ONIVA05G05110 ONIVA01G33360 ONIVA03G25520 ONIVA01G45250 ONIVA04G27880 ONIVA02G09420 ONIVA03G34790 ONIVA10G03530 ONIVA03G43740 ONIVA06G24200 ONIVA03G15530 ONIVA04G18440 ONIVA01G03780 ONIVA02G29730 ONIVA11G10180 ONIVA04G11680 ONIVA07G14020
ONIVA06G24360 ONIVA01G44070 ONIVA01G28510 ONIVA02G06860 ONIVA03G35480 ONIVA02G40940 ONIVA06G16260 ONIVA04G03550 ONIVA01G12900 ONIVA01G36180 ONIVA03G09970 ONIVA02G27490 ONIVA08G17600 ONIVA11G09870 ONIVA10G18250 ONIVA12G04150 ONIVA07G10210 ONIVA08G09060 ONIVA08G13210 ONIVA02G00300 ONIVA02G38560 ONIVA08G19250 ONIVA02G18220 ONIVA01G31100 ONIVA09G18990
ONIVA03G13800 ONIVA02G31600 ONIVA05G01330 ONIVA11G10150 ONIVA12G04460 ONIVA02G39220 ONIVA04G22210 ONIVA08G03810 ONIVA02G33690 ONIVA01G43140 ONIVA08G15120 ONIVA02G25120 ONIVA05G12050 ONIVA01G06060 ONIVA08G08950 ONIVA12G12380 ONIVA08G18610 ONIVA12G13610 ONIVA03G29680 ONIVA01G19650 ONIVA03G39940 ONIVA06G28390 ONIVA08G18650 ONIVA02G29670 ONIVA03G06370
ONIVA01G14700 ONIVA06G21540 ONIVA02G09690 ONIVA05G06270 ONIVA05G27620 ONIVA01G05790 ONIVA09G13580 ONIVA11G17930 ONIVA02G04010 ONIVA01G46770 ONIVA02G27610 ONIVA04G11210 ONIVA02G11510 ONIVA07G03960 ONIVA08G04100 ONIVA06G18870 ONIVA08G15550 ONIVA05G03670 ONIVA02G39610 ONIVA03G10140 ONIVA06G23060 ONIVA01G23590 ONIVA07G25780 ONIVA01G13100 ONIVA09G16430
ONIVA08G15860 ONIVA12G07480 ONIVA10G08780 ONIVA01G05110 ONIVA10G04960 ONIVA11G12020 ONIVA02G37970 ONIVA11G11470 ONIVA12G06990 ONIVA08G03280 ONIVA02G29070 ONIVA08G21550 ONIVA10G15630 EPlONIG00000000621 ONIVA01G21730 ONIVA11G18320 ONIVA02G29020 ONIVA03G31090 ONIVA04G12610 ONIVA06G05110 ONIVA01G34140 ONIVA02G33100 ONIVA06G31270 ONIVA01G41740 ONIVA01G46370
ONIVA10G19840 ONIVA08G22400 ONIVA02G40570 ONIVA09G13570 ONIVA03G01350 ONIVA01G02230 ONIVA07G17530 ONIVA10G20620 ONIVA09G14680 ONIVA11G06290 ONIVA02G36400 ONIVA02G29010 ONIVA03G25360 ONIVA01G23390 ONIVA10G03720 ONIVA08G17470 ONIVA12G15800 ONIVA12G17940 ONIVA10G21030 ONIVA05G09560 ONIVA04G08760 ONIVA02G39090 ONIVA02G29920 ONIVA10G10610 ONIVA02G32650
ONIVA03G17070 ONIVA07G07310 ONIVA01G36870 ONIVA10G10240 ONIVA08G17710 ONIVA01G50900 ONIVA06G03340 ONIVA07G19960 ONIVA10G03080 ONIVA11G10160 ONIVA02G20730 ONIVA03G05810 ONIVA04G14650 ONIVA01G26600 ONIVA11G08690 ONIVA08G06530 ONIVA04G01860 ONIVA09G05560
